UDP-N-acetyl-alpha-D-glucosamine biosynthesis in Dichomitus squalens

Class: Nucleotide-sugar biosynthesis. Proteins placed by automatic annotation (unreviewed entries).

Sub-pathway: N-acetyl-alpha-D-glucosamine 1-phosphate from alpha-D-glucosamine 6-phosphate (route I)
Step 1 of 2: glucosamine-phosphate N-acetyltransferase (EC 2.3.1.4). Genes: BD310DRAFT_941255 (A0A4Q9PG02)
  D-glucosamine 6-phosphate + acetyl-CoA = N-acetyl-D-glucosamine 6-phosphate + CoA + H(+) [RHEA:10292]
Step 2 of 2: phosphoacetylglucosamine mutase (EC 5.4.2.3). Genes: BD310DRAFT_528482 (A0A4V2K9H0)
  N-acetyl-alpha-D-glucosamine 1-phosphate = N-acetyl-D-glucosamine 6-phosphate [RHEA:23804]

Sub-pathway: alpha-D-glucosamine 6-phosphate from D-fructose 6-phosphate
Step 1 of 1: glutamine--fructose-6-phosphate transaminase (isomerizing) (EC 2.6.1.16). Genes: BD310DRAFT_982667 (A0A4Q9P9N6), BD310DRAFT_924986 (A0A4Q9PXD5)
  D-fructose 6-phosphate + L-glutamine = D-glucosamine 6-phosphate + L-glutamate [RHEA:13237]

Not placed at a step:
Other members. Genes: BD310DRAFT_916860 (A0A4Q9Q6Z6)
